A KEGG organism pathway
Organism: Stackebrandtia nassauensis (Prokaryotes > Bacteria > Actinomycetota > Stackebrandtia)
Genes are placed on KEGG's reference pathway by orthology. The organism may not use every step.

Reactions:
* Chloroacetaldehyde => Chloroacetic acid. Chloroacetaldehyde + NAD+ + H2O <=> Chloroacetic acid + NADH + H+ (R05286, EC 1.2.1.3). Catalysed by aldehyde dehydrogenase (NAD+): Snas_0742.
* Chloroacetic acid => Glycolate. Chloroacetic acid + H2O <=> Glycolate + Hydrochloric acid (R05287, EC 3.8.1.2, 3.8.1.3). Catalysed by 2-haloacid dehalogenase: Snas_2716; haloacetate dehalogenase: Snas_3398, Snas_4334.
* trans-3-Chloroallyl aldehyde => trans-3-Chloroacrylic acid. trans-3-Chloroallyl aldehyde + H2O <=> trans-3-Chloroacrylic acid + 2 H+ (R05237, EC 1.2.1.3). Catalysed by aldehyde dehydrogenase (NAD+): Snas_0742.
* cis-3-Chloroallyl aldehyde => cis-3-Chloroacrylic acid. cis-3-Chloroallyl aldehyde + H2O <=> cis-3-Chloroacrylic acid + 2 H+ (R05238, EC 1.2.1.3). Catalysed by aldehyde dehydrogenase (NAD+): Snas_0742.

The pathway described above: Chloroalkane and chloroalkene degradation - Stackebrandtia nassauensis
KEGG pathway sna00625
Class: Metabolism > Xenobiotics biodegradation and metabolism
